A KEGG organism pathway
Organism: Dactylosporangium roseum (Prokaryotes > Bacteria > Actinomycetota > Dactylosporangium)
The steps and any description are KEGG's general ones. This genome's genes are matched to them by orthology.
Only part of this genome's gene assignments is listed here.

Reactions
  dTDP-glucose => dTDP-4-oxo-6-deoxy-D-glucose. dTDP-glucose <=> dTDP-4-oxo-6-deoxy-D-glucose + H2O (R06513, EC 4.2.1.46). Catalysed by dTDP-glucose 4,6-dehydratase: rfbB (Drose_17420), rfbB (Drose_26035), Drose_37755.

Name of this pathway: Biosynthesis of vancomycin group antibiotics - Dactylosporangium roseum
KEGG pathway dros01055
Class: Metabolism > Metabolism of terpenoids and polyketides
